NAD biosynthesis in Thermoflexus hugenholtzii

Genome GCF_018771565.1 (Chloroflexota); 4 of 9 orthologous groups present.

- PncB, Nicotinate phosphoribosyltransferase (COG1488; EC 6.3.4.21): KNN16_RS04230 (WP_303899159.1, 452 aa)
  5-phospho-alpha-D-ribose 1-diphosphate + nicotinate + ATP + H2O = nicotinate beta-D-ribonucleotide + ADP + phosphate + diphosphate
- NadD, Nicotinate mononucleotide adenylyltransferase (COG1057; EC 2.7.7.18): KNN16_RS01625 (WP_303898294.1, 236 aa), KNN16_RS06820 (WP_299287985.1, 206 aa)
  nicotinate beta-D-ribonucleotide + ATP + H(+) = deamido-NAD(+) + diphosphate
- NadE, NAD+ synthase (COG0171; EC 6.3.1.5): KNN16_RS03380 (WP_273109130.1, 295 aa)
  deamido-NAD(+) + NH4(+) + ATP = AMP + diphosphate + NAD(+) + H(+)
- PncC, Nicotinamide mononucleotide deamidase (COG1546; EC 3.5.1.42): KNN16_RS02260 (WP_299286135.1, 171 aa)
  beta-nicotinamide D-ribonucleotide + H2O = nicotinate beta-D-ribonucleotide + NH4(+)
Not found in this genome: NadB (COG0029), NadA (COG0379), NadC (COG0157), NadR (COG1056), NadR3 (COG3172)
